Biotin biosynthesis in Streptomyces liangshanensis

Class: Cofactor biosynthesis. Proteins placed by automatic annotation (unreviewed entries).

Sub-pathway: 7,8-diaminononanoate from 8-amino-7-oxononanoate (SAM route)
Step 1 of 1: adenosylmethionine--8-amino-7-oxononanoate transaminase (EC 2.6.1.62). Genes: bioA (HA039_29975, A0A6G9H6A5)
  (8S)-8-amino-7-oxononanoate + S-adenosyl-L-methionine = S-adenosyl-4-methylsulfanyl-2-oxobutanoate + (7R,8S)-7,8-diammoniononanoate [RHEA:16861]

Sub-pathway: biotin from 7,8-diaminononanoate
Step 1 of 2: dethiobiotin synthase (EC 6.3.3.3). Genes: bioD (HA039_29970, A0A6G9H614)
  (7R,8S)-7,8-diammoniononanoate + CO2 + ATP = (4R,5S)-dethiobiotin + ADP + phosphate + 3 H(+) [RHEA:15805]
Step 2 of 2: biotin synthase (EC 2.8.1.6). Genes: bioB (HA039_29980, A0A6G9H613)
  (4R,5S)-dethiobiotin + (sulfur carrier)-SH + 2 reduced [2Fe-2S]-[ferredoxin] + 2 S-adenosyl-L-methionine = (sulfur carrier)-H + biotin + 2 5'-deoxyadenosine + 2 L-methionine + 2 oxidized [2Fe-2S]-[ferredoxin] [RHEA:22060]
